Valine, leucine and isoleucine degradation - Glycine soja (wild soybean)
KEGG pathway gsj00280
Organism: Glycine soja (wild soybean) (Eukaryotes > Plants > Eudicots > Pea family)
Projected from a reference pathway through KEGG orthologs, so not all of it need apply to this organism.
Class: Metabolism > Amino acid metabolism

Leucine degradation, leucine => acetoacetate + acetyl-CoA (module M00036, complete in this genome)
(1) L-Leucine <=> 4-Methyl-2-oxopentanoate. L-Leucine + 2-Oxoglutarate <=> 4-Methyl-2-oxopentanoate + L-Glutamate (R01090, EC 2.6.1.42). Catalysed by branched-chain amino acid aminotransferase: 114376411, 114408798, 114414800, 114419449, 114419451, 114421692, 114422623.
(2) 4-Methyl-2-oxopentanoate + Enzyme N6-(lipoyl)lysine => [Dihydrolipoyllysine-residue (2-methylpropanoyl)transferase] S-(3-methylbutanoyl)dihydrolipoyllysine. 4-Methyl-2-oxopentanoate + Thiamin diphosphate <=> 3-Methyl-1-hydroxybutyl-ThPP + CO2 (R07601, EC 1.2.4.4). Catalysed by 2-oxoisovalerate dehydrogenase E1 component subunit alpha: 114410086, 114410364, 114415472; 2-oxoisovalerate dehydrogenase E1 component subunit beta: 114406203, 114415024. Then: 3-Methyl-1-hydroxybutyl-ThPP + Enzyme N6-(lipoyl)lysine <=> [Dihydrolipoyllysine-residue (2-methylpropanoyl)transferase] S-(3-methylbutanoyl)dihydrolipoyllysine + Thiamin diphosphate (R07602, EC 1.2.4.4). Catalysed by 2-oxoisovalerate dehydrogenase E1 component subunit alpha: 114410086, 114410364, 114415472; 2-oxoisovalerate dehydrogenase E1 component subunit beta: 114406203, 114415024.
(3) [Dihydrolipoyllysine-residue (2-methylpropanoyl)transferase] S-(3-methylbutanoyl)dihydrolipoyllysine => 3-Methylbutanoyl-CoA + Enzyme N6-(dihydrolipoyl)lysine. 3-Methylbutanoyl-CoA + Enzyme N6-(dihydrolipoyl)lysine <=> CoA + [Dihydrolipoyllysine-residue (2-methylpropanoyl)transferase] S-(3-methylbutanoyl)dihydrolipoyllysine (R04097, EC 2.3.1.168). Catalysed by 2-oxoisovalerate dehydrogenase E2 component (dihydrolipoyl transacylase): 114393851, 114420027.
(4) Enzyme N6-(dihydrolipoyl)lysine => Enzyme N6-(lipoyl)lysine. Enzyme N6-(dihydrolipoyl)lysine + NAD+ <=> Enzyme N6-(lipoyl)lysine + NADH + H+ (R07618, EC 1.8.1.4). Catalysed by dihydrolipoyl dehydrogenase: 114367743, 114388466, 114392256, 114394030, 114419928, 114419982.
(5) From the product of step 3: 3-Methylbutanoyl-CoA => 3-Methylcrotonyl-CoA. 3-Methylbutanoyl-CoA + FAD <=> 3-Methylcrotonyl-CoA + FADH2 (R04095, EC 1.3.8.4, 1.3.8.7). Catalysed by acyl-CoA dehydrogenase: 114367380, 114387246, 114398748; isovaleryl-CoA dehydrogenase: 114377430, 114378150.
(6) 3-Methylcrotonyl-CoA => 3-Methylglutaconyl-CoA. ATP + 3-Methylcrotonyl-CoA + HCO3- <=> ADP + Orthophosphate + 3-Methylglutaconyl-CoA (R04138, EC 6.4.1.4). Catalysed by 3-methylcrotonyl-CoA carboxylase alpha subunit: 114372150, 114389872; 3-methylcrotonyl-CoA carboxylase beta subunit: 114388506, 114419700.
(7) 3-Methylglutaconyl-CoA <=> (S)-3-Hydroxy-3-methylglutaryl-CoA. (S)-3-Hydroxy-3-methylglutaryl-CoA <=> 3-Methylglutaconyl-CoA + H2O (R02085, EC 4.2.1.18). Catalysed by methylglutaconyl-CoA hydratase: 114394220, 114412205.
(8) (S)-3-Hydroxy-3-methylglutaryl-CoA => Acetoacetate. (S)-3-Hydroxy-3-methylglutaryl-CoA <=> Acetyl-CoA + Acetoacetate (R01360, EC 4.1.3.4). Catalysed by hydroxymethylglutaryl-CoA lyase: 114383583, 114400644, 114401139, 114403321, 114419901.

Further reactions
- 3-Methyl-2-oxobutanoic acid + Thiamin diphosphate => 2-Methyl-1-hydroxypropyl-ThPP. 3-Methyl-2-oxobutanoic acid + Thiamin diphosphate <=> 2-Methyl-1-hydroxypropyl-ThPP + CO2 (R07599, EC 1.2.4.4). Catalysed by 2-oxoisovalerate dehydrogenase E1 component subunit alpha: 114410086, 114410364, 114415472; 2-oxoisovalerate dehydrogenase E1 component subunit beta: 114406203, 114415024.
- 2-Methyl-1-hydroxypropyl-ThPP + Enzyme N6-(lipoyl)lysine <=> [Dihydrolipoyllysine-residue (2-methylpropanoyl)transferase] S-(2-methylpropanoyl)dihydrolipoyllysine + Thiamin diphosphate (R07600, EC 1.2.4.4). Catalysed by 2-oxoisovalerate dehydrogenase E1 component subunit alpha: 114410086, 114410364, 114415472; 2-oxoisovalerate dehydrogenase E1 component subunit beta: 114406203, 114415024.
- (S)-3-Methyl-2-oxopentanoic acid + Thiamin diphosphate => 2-Methyl-1-hydroxybutyl-ThPP. (S)-3-Methyl-2-oxopentanoic acid + Thiamin diphosphate <=> 2-Methyl-1-hydroxybutyl-ThPP + CO2 (R07603, EC 1.2.4.4). Catalysed by 2-oxoisovalerate dehydrogenase E1 component subunit alpha: 114410086, 114410364, 114415472; 2-oxoisovalerate dehydrogenase E1 component subunit beta: 114406203, 114415024.
- Enzyme N6-(lipoyl)lysine + 2-Methyl-1-hydroxybutyl-ThPP => [Dihydrolipoyllysine-residue (2-methylpropanoyl)transferase] S-(2-methylbutanoyl)dihydrolipoyllysine + Thiamin diphosphate. 2-Methyl-1-hydroxybutyl-ThPP + Enzyme N6-(lipoyl)lysine <=> [Dihydrolipoyllysine-residue (2-methylpropanoyl)transferase] S-(2-methylbutanoyl)dihydrolipoyllysine + Thiamin diphosphate (R07604, EC 1.2.4.4). Catalysed by 2-oxoisovalerate dehydrogenase E1 component subunit alpha: 114410086, 114410364, 114415472; 2-oxoisovalerate dehydrogenase E1 component subunit beta: 114406203, 114415024.
- [Dihydrolipoyllysine-residue (2-methylpropanoyl)transferase] S-(2-methylbutanoyl)dihydrolipoyllysine => (S)-2-Methylbutanoyl-CoA + Enzyme N6-(dihydrolipoyl)lysine. (S)-2-Methylbutanoyl-CoA + Enzyme N6-(dihydrolipoyl)lysine <=> CoA + [Dihydrolipoyllysine-residue (2-methylpropanoyl)transferase] S-(2-methylbutanoyl)dihydrolipoyllysine (R03174, EC 2.3.1.168). Catalysed by 2-oxoisovalerate dehydrogenase E2 component (dihydrolipoyl transacylase): 114393851, 114420027.
- (S)-2-Methylbutanoyl-CoA => 2-Methylbut-2-enoyl-CoA. (S)-2-Methylbutanoyl-CoA + Acceptor <=> 2-Methylbut-2-enoyl-CoA + Reduced acceptor (R03172, EC 1.3.8.7). Catalysed by acyl-CoA dehydrogenase: 114367380, 114387246, 114398748.
- 2-Methylbut-2-enoyl-CoA => (2S,3S)-3-Hydroxy-2-methylbutanoyl-CoA. (2S,3S)-3-Hydroxy-2-methylbutanoyl-CoA <=> 2-Methylbut-2-enoyl-CoA + H2O (R04204, EC 4.2.1.17). Catalysed by enoyl-CoA hydratase: 114419959.
- 2-Methylacetoacetyl-CoA => Propanoyl-CoA + Acetyl-CoA. Propanoyl-CoA + Acetyl-CoA <=> CoA + 2-Methylacetoacetyl-CoA (R00927, EC 2.3.1.16). Catalysed by acetyl-CoA acyltransferase 1: 114372205, 114402499, 114403699, 114419394.
- Acetyl-CoA <=> Acetoacetyl-CoA. 2 Acetyl-CoA <=> CoA + Acetoacetyl-CoA (R00238, EC 2.3.1.16, 2.3.1.9). Catalysed by acetyl-CoA C-acetyltransferase: 114385080, 114392730, 114403775, 114420245; acetyl-CoA acyltransferase 1: 114372205, 114402499, 114403699, 114419394.
- Acetyl-CoA + Acetoacetyl-CoA => (S)-3-Hydroxy-3-methylglutaryl-CoA. (S)-3-Hydroxy-3-methylglutaryl-CoA + CoA <=> Acetyl-CoA + H2O + Acetoacetyl-CoA (R01978, EC 2.3.3.10). Catalysed by hydroxymethylglutaryl-CoA synthase: 114366882, 114376989, 114390969, 114394020, 114424320.
- [Dihydrolipoyllysine-residue (2-methylpropanoyl)transferase] S-(2-methylpropanoyl)dihydrolipoyllysine => 2-Methylpropanoyl-CoA + Enzyme N6-(dihydrolipoyl)lysine. 2-Methylpropanoyl-CoA + Enzyme N6-(dihydrolipoyl)lysine <=> CoA + [Dihydrolipoyllysine-residue (2-methylpropanoyl)transferase] S-(2-methylpropanoyl)dihydrolipoyllysine (R02662, EC 2.3.1.168). Catalysed by 2-oxoisovalerate dehydrogenase E2 component (dihydrolipoyl transacylase): 114393851, 114420027.
- 2-Methylpropanoyl-CoA => 2-Methylprop-2-enoyl-CoA. 2-Methylpropanoyl-CoA + Acceptor <=> 2-Methylprop-2-enoyl-CoA + Reduced acceptor (R02661, EC 1.3.8.7). Catalysed by acyl-CoA dehydrogenase: 114367380, 114387246, 114398748.
- 2-Methylprop-2-enoyl-CoA => (S)-3-Hydroxyisobutyryl-CoA. 2-Methylprop-2-enoyl-CoA + H2O <=> (S)-3-Hydroxyisobutyryl-CoA (R04224, EC 4.2.1.17). Catalysed by enoyl-CoA hydratase: 114419959.
- (S)-3-Hydroxyisobutyryl-CoA => (S)-3-Hydroxyisobutyrate. (S)-3-Hydroxyisobutyryl-CoA + H2O <=> CoA + (S)-3-Hydroxyisobutyrate (R05064, EC 3.1.2.4). Catalysed by 3-hydroxyisobutyryl-CoA hydrolase: 114383008, 114389044, 114390644, 114393335, 114396723, 114406555, 114413600, 114421179, 114423344.
- (S)-3-Hydroxyisobutyrate <=> (S)-Methylmalonate semialdehyde. (S)-3-Hydroxyisobutyrate + NAD+ <=> (S)-Methylmalonate semialdehyde + NADH + H+ (R05066, EC 1.1.1.31). Catalysed by 3-hydroxyisobutyrate dehydrogenase: 114413034, 114413546, 114421141; 3-hydroxyisobutyrate/3-hydroxypropionate dehydrogenase: 114367182, 114386757.
- (S)-Methylmalonate semialdehyde => Methylmalonate. (S)-Methylmalonate semialdehyde + NAD+ + H2O <=> Methylmalonate + NADH + H+ (R03869, EC 1.2.1.3). Catalysed by aldehyde dehydrogenase (NAD+): 114372871, 114374306, 114375692, 114379111, 114380160, 114380766, 114381773, 114383616, 114386778, 114389384, 114393880, 114396613, 114409982, 114410409, 114415421, 114416464, 114420931, 114423167; aldehyde dehydrogenase family 7 member A1: 114367858, 114386830.
- Methylmalonate => (R)-Methylmalonyl-CoA. Methylmalonate + CoA + ATP <=> (R)-Methylmalonyl-CoA + AMP + Diphosphate (R03383, EC 6.2.1.-). Catalysed by malonyl-CoA/methylmalonyl-CoA synthetase: 114418008, 114422397.
- 3-Methylcrotonyl-CoA <=> 3-Hydroxyisovaleryl-CoA. 3-Hydroxyisovaleryl-CoA <=> 3-Methylcrotonyl-CoA + H2O (R04137, EC 4.2.1.17). Catalysed by enoyl-CoA hydratase: 114419959.
- L-Valine <=> 3-Methyl-2-oxobutanoic acid. L-Valine + 2-Oxoglutarate <=> 3-Methyl-2-oxobutanoic acid + L-Glutamate (R01214, EC 2.6.1.42). Catalysed by branched-chain amino acid aminotransferase: 114376411, 114408798, 114414800, 114419449, 114419451, 114421692, 114422623.
- (R)-3-Amino-2-methylpropanoate <=> 2-Methyl-3-oxopropanoate. (R)-3-Amino-2-methylpropanoate + Pyruvate <=> 2-Methyl-3-oxopropanoate + L-Alanine (R02050, EC 2.6.1.40). Catalysed by alanine-glyoxylate transaminase / (R)-3-amino-2-methylpropionate-pyruvate transaminase: 114380838, 114394510, 114406010, 114413150, 114416718, 114421900.
- 2-Methyl-3-oxopropanoate => Propanoyl-CoA. 2-Methyl-3-oxopropanoate + CoA + NAD+ <=> Propanoyl-CoA + CO2 + NADH + H+ (R00922, EC 1.2.1.27). Catalysed by malonate-semialdehyde dehydrogenase (acetylating) / methylmalonate-semialdehyde dehydrogenase: 114388180, 114419427, 114421362, 114423044.
- L-Isoleucine <=> (S)-3-Methyl-2-oxopentanoic acid. L-Isoleucine + 2-Oxoglutarate <=> (S)-3-Methyl-2-oxopentanoic acid + L-Glutamate (R02199, EC 2.6.1.42). Catalysed by branched-chain amino acid aminotransferase: 114376411, 114408798, 114414800, 114419449, 114419451, 114421692, 114422623.

Modules complete in this genome
- Leucine degradation, leucine => acetoacetate + acetyl-CoA (M00036)
